UDP-alpha-D-xylose biosynthesis in Halovenus aranensis

Class: Nucleotide-sugar biosynthesis. Proteins placed by automatic annotation (unreviewed entries).

Other members. Genes: SAMN05216226_1298 (A0A1G8ZND5)
